# Virion - Herpesvirus - Scleropages formosus (Asian bonytongue)
KEGG pathway sfm03266
Organism: Scleropages formosus (Asian bonytongue) (Eukaryotes > Animals > Fishes > other Teleostei)
Genes are placed on KEGG's reference pathway by orthology. The organism may not use every step.
Class: Genetic Information Processing > Information processing in viruses

## Genes
- ide (108925811): insulin-degrading enzyme isoform X1 [K01408; EC 3.4.24.56]
- 108922338: tumor necrosis factor receptor superfamily member 14-like [K05152]
- 108922340: tumor necrosis factor receptor superfamily member 14-like [K05152]
- 108922341: tumor necrosis factor receptor superfamily member 14-like isoform X1 [K05152]
- 108922342: tumor necrosis factor receptor superfamily member 14-like [K05152]
- 108922349: tumor necrosis factor receptor superfamily member 14-like isoform X1 [K05152]
- 108922352: tumor necrosis factor receptor superfamily member 14-like isoform X1 [K05152]
- 108922353: tumor necrosis factor receptor superfamily member 5-like isoform X1 [K05152]
- 108922354: tumor necrosis factor receptor superfamily member 14-like isoform X1 [K05152]
- 108922356: tumor necrosis factor receptor superfamily member 5-like [K05152]
- 108922357: tumor necrosis factor receptor superfamily member 14-like isoform X1 [K05152]
- 108922358: tumor necrosis factor receptor superfamily member 14-like [K05152]
- 108922362: tumor necrosis factor receptor superfamily member 14-like [K05152]
- 108924910: tumor necrosis factor receptor superfamily member 14-like [K05152]
- 108926037: tumor necrosis factor receptor superfamily member 14-like [K05152]
- 114909064: tumor necrosis factor receptor superfamily member 5-like isoform X1 [K05152]
- 114909231: tumor necrosis factor receptor superfamily member 14-like [K05152]
- 114909232: tumor necrosis factor receptor superfamily member 14-like [K05152]
- 114909233: tumor necrosis factor receptor superfamily member 14-like [K05152]
- 114909313: tumor necrosis factor receptor superfamily member 5-like [K05152]
- 114909314: tumor necrosis factor receptor superfamily member 14-like [K05152]
- 114909859: tumor necrosis factor receptor superfamily member 14-like [K05152]
- 114909860: tumor necrosis factor receptor superfamily member 14-like [K05152]
- 108924822: nectin-1-like [K06081]
- nectin1b (108941898): nectin-1 isoform X1 [K06081]
- 108918298: integrin alpha-5-like [K06484]
- itga5 (108939308): integrin alpha-5-like [K06484]
- itgb3 (108919139): integrin beta-3 isoform X1 [K06493]
- itgb3a (108941817): integrin beta-3 [K06493]
- 108922111: poliovirus receptor-like [K06531]
- 108923690: nectin-2-like isoform X1 [K06531]
- 108937929: nectin-2-like [K06531]
- igf2r (108928531): cation-independent mannose-6-phosphate receptor [K06564]
